Acetoin degradation in Heliomicrobium gestii

Class: Ketone degradation. Proteins placed by automatic annotation (unreviewed entries).

Other members. Genes: GTO89_11840 (A0A845LED4)
